MapMan bin: Redox homeostasis > enzymatic reactive oxygen scavenging > superoxide dismutase activities > copper/zinc superoxide dismutase (CSD)
Species: Oryza sativa ssp. indica
Database: MapMan bin assignment (PLAZA 5.0)
Identifier: 10.2.1.3
Parent bin: Redox homeostasis > enzymatic reactive oxygen scavenging > superoxide dismutase activities

Genes assigned to this bin (4):
- OsR498G0714912000.01
- OsR498G0305466600.01
- OsR498G0816616100.01
- OsR498G0305951300.01
